# Pentose phosphate pathway - Trichechus manatus latirostris (Florida manatee)
KEGG pathway tmu00030
Organism: Trichechus manatus latirostris (Florida manatee) (Eukaryotes > Animals > Mammals > other Eutheria)
Projected from a reference pathway through KEGG orthologs, so not all of it need apply to this organism.
Class: Metabolism > Carbohydrate metabolism

[Pentose phosphate pathway (Pentose phosphate cycle) (module M00004, complete in this genome)]
1) beta-D-Glucose 6-phosphate => D-Glucono-1,5-lactone 6-phosphate. beta-D-Glucose 6-phosphate + NADP+ <=> D-Glucono-1,5-lactone 6-phosphate + NADPH + H+ (R02736, EC 1.1.1.363, 1.1.1.49). Catalysed by glucose-6-phosphate 1-dehydrogenase: G6PD (101347321); hexose-6-phosphate dehydrogenase: H6PD (101347869). Alternatively: beta-D-Glucose 6-phosphate + NAD+ <=> D-Glucono-1,5-lactone 6-phosphate + NADH + H+ (R10907, EC 1.1.1.363). Catalysed by glucose-6-phosphate 1-dehydrogenase: G6PD.
2) D-Glucono-1,5-lactone 6-phosphate => 6-Phospho-D-gluconate. D-Glucono-1,5-lactone 6-phosphate + H2O <=> 6-Phospho-D-gluconate (R02035, EC 3.1.1.31). Catalysed by 6-phosphogluconolactonase: PGLS (101346517); hexose-6-phosphate dehydrogenase: H6PD.
3) 6-Phospho-D-gluconate => D-Ribulose 5-phosphate. 6-Phospho-D-gluconate + NADP+ <=> D-Ribulose 5-phosphate + CO2 + NADPH + H+ (R01528, EC 1.1.1.44). Catalysed by 6-phosphogluconate dehydrogenase: PGD (101340924). Alternatively: 6-Phospho-D-gluconate + NAD+ <=> D-Ribulose 5-phosphate + CO2 + NADH + H+ (R10221, EC 1.1.1.343). Catalysed by 6-phosphogluconate dehydrogenase: PGD.
4) D-Ribulose 5-phosphate <=> D-Xylulose 5-phosphate (R01529, EC 5.1.3.1). Catalysed by ribulose-phosphate 3-epimerase: 101358662.
5) From the product of step 3: D-Ribulose 5-phosphate <=> D-Ribose 5-phosphate. D-Ribose 5-phosphate <=> D-Ribulose 5-phosphate (R01056, EC 5.3.1.6). Catalysed by ribose 5-phosphate isomerase A: RPIA (101343062).
6) D-Ribose 5-phosphate + D-Xylulose 5-phosphate <=> Sedoheptulose 7-phosphate + D-Glyceraldehyde 3-phosphate. Sedoheptulose 7-phosphate + D-Glyceraldehyde 3-phosphate <=> D-Ribose 5-phosphate + D-Xylulose 5-phosphate (R01641, EC 2.2.1.1). Catalysed by transketolase: TKTL1 (101350781), TKT (101356079).
7) Sedoheptulose 7-phosphate + D-Glyceraldehyde 3-phosphate <=> D-Erythrose 4-phosphate + D-Fructose 6-phosphate (R08575, EC 2.2.1.2). Catalysed by transaldolase: TALDO1 (101353362).
8) D-Erythrose 4-phosphate + D-Xylulose 5-phosphate <=> D-Fructose 6-phosphate + D-Glyceraldehyde 3-phosphate. D-Fructose 6-phosphate + D-Glyceraldehyde 3-phosphate <=> D-Erythrose 4-phosphate + D-Xylulose 5-phosphate (R01067, EC 2.2.1.1). Catalysed by transketolase: TKTL1, TKT.
9) D-Fructose 6-phosphate <=> alpha-D-Glucose 6-phosphate. alpha-D-Glucose 6-phosphate <=> D-Fructose 6-phosphate (R13199, EC 5.3.1.9). Catalysed by glucose-6-phosphate isomerase: GPI (101342726).
10) alpha-D-Glucose 6-phosphate <=> beta-D-Glucose 6-phosphate (R02739, EC 5.3.1.9). Catalysed by glucose-6-phosphate isomerase: GPI.

[Further reactions]
* D-Fructose 6-phosphate => D-Fructose 1,6-bisphosphate. ATP + D-Fructose 6-phosphate <=> ADP + D-Fructose 1,6-bisphosphate (R00756, EC 2.7.1.11). Catalysed by 6-phosphofructokinase 1: PFKM (101342778), PFKL (101345312), PFKP (101352081).
* D-Fructose 1,6-bisphosphate <=> D-Glyceraldehyde 3-phosphate. D-Fructose 1,6-bisphosphate <=> Glycerone phosphate + D-Glyceraldehyde 3-phosphate (R01068, EC 4.1.2.13). Catalysed by fructose-bisphosphate aldolase, class I: ALDOA (101341945), ALDOB (101356102), ALDOC (101359839).
* D-Ribose 5-phosphate <=> 5-Phospho-alpha-D-ribose 1-diphosphate. ATP + D-Ribose 5-phosphate <=> AMP + 5-Phospho-alpha-D-ribose 1-diphosphate (R01049, EC 2.7.6.1). Catalysed by ribose-phosphate pyrophosphokinase: PRPS1 (101347261), PRPS2 (101348973), PRPS1L1 (101352195).
* D-Fructose 1,6-bisphosphate => D-Fructose 6-phosphate. D-Fructose 1,6-bisphosphate + H2O <=> D-Fructose 6-phosphate + Orthophosphate (R00762, EC 3.1.3.11). Catalysed by fructose-1,6-bisphosphatase I: FBP2 (101345556), FBP1 (101345811).
* alpha-D-Glucose 6-phosphate <=> beta-D-Fructose 6-phosphate (R02740, EC 5.3.1.9). Catalysed by glucose-6-phosphate isomerase: GPI.
* D-Gluconic acid => 6-Phospho-D-gluconate. ATP + D-Gluconic acid <=> ADP + 6-Phospho-D-gluconate (R01737, EC 2.7.1.12). Catalysed by gluconokinase: IDNK (101360946).
* D-Glycerate => 2-Phospho-D-glycerate. D-Glycerate + ATP <=> 2-Phospho-D-glycerate + ADP (R08572, EC 2.7.1.165). Catalysed by glycerate 2-kinase: GLYCTK (101352487).
* D-Glucono-1,5-lactone => D-Gluconic acid. D-Glucono-1,5-lactone + H2O <=> D-Gluconic acid (R01519, EC 3.1.1.17). Catalysed by gluconolactonase: RGN (101356380).
* D-Ribose <=> D-Ribose 5-phosphate. ATP + D-Ribose <=> ADP + D-Ribose 5-phosphate (R01051, EC 2.7.1.15). Catalysed by ribokinase: RBKS (101344126).
* alpha-D-Ribose 1-phosphate <=> D-Ribose 5-phosphate (R01057, EC 5.4.2.2, 5.4.2.7). Catalysed by phosphoglucomutase: PGM1 (101344997); phosphoglucomutase / phosphopentomutase: PGM2 (101341263).
* Sedoheptulose => Sedoheptulose 7-phosphate. ATP + Sedoheptulose <=> ADP + Sedoheptulose 7-phosphate (R01844, EC 2.7.1.14). Catalysed by sedoheptulokinase: SHPK (101356040).
* 2-Deoxy-D-ribose 1-phosphate <=> 2-Deoxy-D-ribose 5-phosphate (R02749, EC 5.4.2.7). Catalysed by phosphoglucomutase / phosphopentomutase: PGM2.
* 2-Deoxy-D-ribose 5-phosphate <=> D-Glyceraldehyde 3-phosphate. 2-Deoxy-D-ribose 5-phosphate <=> D-Glyceraldehyde 3-phosphate + Acetaldehyde (R01066, EC 4.1.2.4). Catalysed by deoxyribose-phosphate aldolase: DERA (101349412).
* Deoxyribose <=> 2-Deoxy-D-ribose 5-phosphate. 2-Deoxy-D-ribose 5-phosphate + ADP <=> Deoxyribose + ATP (R02750, EC 2.7.1.15). Catalysed by ribokinase: RBKS.

[Modules complete in this genome]
* Pentose phosphate pathway (Pentose phosphate cycle) (M00004)
* PRPP biosynthesis, ribose-5P => PRPP (M00005)
* Pentose phosphate pathway, oxidative phase, glucose-6P => ribulose-5P (M00006)
* Pentose phosphate pathway, non-oxidative phase, fructose-6P => ribose-5P (M00007)
